One subsystem of EMBL GEMs Pedobacter rhizosphaerae DSM 18610, a genome-scale metabolic model of Pedobacter rhizosphaerae DSM 18610: 4 reactions and 1 gene.
The model file names no subsystems; reactions are grouped by the subsystem or pathway that their identifiers have in BiGG, VMH, KEGG or MetaCyc, so a group may be only a fragment of its pathway.

1. Alpha-glucuronidase, de-branching xylan
   H2O + Xylan (4 backbone units, 1 glcur side chain) <-> D-Glucuronate + Xylotetraose  (cytosol)

2. Exo-xylosidase
   3 H2O + Xylotetraose <-> 4 D-Xylose  (cytosol)
   Genes: WP_090881529.1

3. Exo-xylosidase
   2 H2O + Xylotriose <-> 3 D-Xylose  (cytosol)
   Genes: WP_090881529.1

4. Exo-xylosidase
   H2O + Xylobiose <-> 2 D-Xylose  (cytosol)
   Genes: WP_090881529.1

Subsystem: Xylan Metabolism